Organism: Pedobacter puniceus. Proteins placed by automatic annotation (unreviewed entries).

Sub-pathway: dimethylallyl diphosphate from (2E)-4-hydroxy-3-methylbutenyl diphosphate
Step 1 of 1: 4-hydroxy-3-methylbut-2-enyl diphosphate reductase (EC 1.17.7.4). Genes: ispH (GJJ64_12200, A0A7K0FQ00)
  isopentenyl diphosphate + 2 oxidized [2Fe-2S]-[ferredoxin] + H2O = (2E)-4-hydroxy-3-methylbut-2-enyl diphosphate + 2 reduced [2Fe-2S]-[ferredoxin] + 2 H(+) [RHEA:24488]
  dimethylallyl diphosphate + 2 oxidized [2Fe-2S]-[ferredoxin] + H2O = (2E)-4-hydroxy-3-methylbut-2-enyl diphosphate + 2 reduced [2Fe-2S]-[ferredoxin] + 2 H(+) [RHEA:24825]

Pathway: dimethylallyl diphosphate biosynthesis (isoprenoid biosynthesis) in Pedobacter puniceus.
